L-valine degradation in Methylocystis bryophila

Class: Amino-acid degradation. Proteins placed by automatic annotation (unreviewed entries).

Member: 3-hydroxyisobutyrate dehydrogenase (EC 1.1.1.31). Genes: B1812_03595 (A0A1W6MS01)
  3-hydroxy-2-methylpropanoate + NAD(+) = 2-methyl-3-oxopropanoate + NADH + H(+) [RHEA:17681]
